Lysine degradation - Corynebacterium marinum
KEGG pathway cmq00310
Organism: Corynebacterium marinum (Prokaryotes > Bacteria > Actinomycetota > Corynebacterium)
The steps and any description are KEGG's general ones. This genome's genes are matched to them by orthology.
Class: Metabolism > Amino acid metabolism

## Reactions
5-Aminopentanoate <=> 5-Oxopentanoate. 5-Aminopentanoate + 2-Oxoglutarate <=> 5-Oxopentanoate + L-Glutamate (R02274, EC 2.6.1.48). Catalysed by 4-aminobutyrate aminotransferase / (S)-3-amino-2-methylpropionate transaminase / 5-aminovalerate transaminase: gabT (B840_03585).
5-Oxopentanoate <=> Glutarate. 5-Oxopentanoate + NAD+ + H2O <=> Glutarate + NADH + H+ (R02401, EC 1.2.1.20). Catalysed by succinate-semialdehyde dehydrogenase / glutarate-semialdehyde dehydrogenase: gabD3 (B840_03580), gabD2 (B840_03310), gabD1 (B840_00430).
Crotonoyl-CoA => (S)-3-Hydroxybutanoyl-CoA. (S)-3-Hydroxybutanoyl-CoA <=> Crotonoyl-CoA + H2O (R03026, EC 4.2.1.17). Catalysed by enoyl-CoA hydratase: echA8 (B840_02560).
Acetoacetyl-CoA => Acetyl-CoA. 2 Acetyl-CoA <=> CoA + Acetoacetyl-CoA (R00238, EC 2.3.1.9). Catalysed by acetyl-CoA C-acetyltransferase: phbA (B840_09615).
Enzyme N6-(dihydrolipoyl)lysine => Enzyme N6-(lipoyl)lysine. Enzyme N6-(dihydrolipoyl)lysine + NAD+ <=> Enzyme N6-(lipoyl)lysine + NADH + H+ (R07618, EC 1.8.1.4). Catalysed by dihydrolipoyl dehydrogenase: lpd (B840_01370).
